Lysine metabolism in Cutibacterium acnes HL037PA2
Subsystem of AGORA2 Cutibacterium acnes HL037PA2, a genome-scale metabolic model of Cutibacterium acnes HL037PA2, version 2.01. It holds 9 reactions and 9 genes.

- L-Aspartate 4-semialdehyde + Pyruvate <=> 4-hydroxy-tetrahydrodipicolinate + H2O + H+ in the cytosol. 4-hydroxy-tetrahydrodipicolinate synthase, encoded by 765123.3.881.peg.
- 4-hydroxy-tetrahydrodipicolinate + H+ + NADH <=> H2O + NAD+ + 2,3,4,5-Tetrahydrodipicolinate in the cytosol. 4-hydroxy-tetrahydrodipicolinate reductase, encoded by 765123.3.1144.peg.
- LL-2,6-Diaminoheptanedioate + 2-Oxoglutarate <=> L-glutamate + H2O + H+ + 2,3,4,5-Tetrahydrodipicolinate in the cytosol. L,L-diaminopimelate aminotransferase (EC 2.6.1.83), encoded by 765123.3.2438.peg. MetaNetX MNXR33992.
- 2-Oxoglutarate + N-Succinyl-LL-2,6-diaminoheptanedioate <=> L-glutamate + N-Succinyl-2-L-amino-6-oxoheptanedioate in the cytosol. succinyldiaminopimelate transaminase (EC 2.6.1.17), encoded by 765123.3.893_9.peg. MetaNetX MNXR32377.
- H2O + Succinyl-CoA + 2,3,4,5-Tetrahydrodipicolinate => CoA + N-Succinyl-2-L-amino-6-oxoheptanedioate in the cytosol. tetrahydrodipicolinate succinylase (EC 2.3.1.117), encoded by 765123.3.891.peg. MetaNetX MNXR5036.
- H2O + N6-Acetyl-LL-2,6-diaminoheptanedioate <=> LL-2,6-Diaminoheptanedioate + Acetate in the cytosol. N-acetyl-L,L-diaminopimelate deacetylase (EC 3.5.1.47), encoded by 765123.3.458_17.peg. MetaNetX MNXR6536.
- LL-2,6-Diaminoheptanedioate <=> meso-2,6-Diaminoheptanedioate in the cytosol. diaminopimelate epimerase (EC 5.1.1.7), encoded by HMPREF9621_RS02165. MetaNetX MNXR1432.
- meso-2,6-Diaminoheptanedioate + H+ => CO2 + L-lysine in the cytosol. diaminopimelate decarboxylase (EC 4.1.1.20), encoded by 765123.3.925_21.peg. MetaNetX MNXR1430.
- H2O + N-Succinyl-LL-2,6-diaminoheptanedioate => LL-2,6-Diaminoheptanedioate + Succinate in the cytosol. succinyl-diaminopimelate desuccinylase (EC 3.5.1.18), encoded by 765123.3.887.peg. MetaNetX MNXR4792.